Arginine biosynthesis - Gleimia hominis
KEGG pathway ghm00220
Organism: Gleimia hominis (Prokaryotes > Bacteria > Actinomycetota > Gleimia)
Derived from the reference map by orthology, which does not show that the pathway is active here.
Class: Metabolism > Amino acid metabolism

Arginine biosynthesis, ornithine => arginine (module M00844, complete in this genome):
(1) Carbamoyl phosphate + L-Ornithine => L-Citrulline. Carbamoyl phosphate + L-Ornithine <=> Orthophosphate + L-Citrulline (R01398, EC 2.1.3.3). Catalysed by ornithine carbamoyltransferase: CJ187_007665.
(2) L-Citrulline + L-Aspartate => N-(L-Arginino)succinate. ATP + L-Citrulline + L-Aspartate <=> AMP + Diphosphate + N-(L-Arginino)succinate (R01954, EC 6.3.4.5). Catalysed by argininosuccinate synthase: CJ187_004370.
(3) N-(L-Arginino)succinate => L-Arginine + Fumarate. N-(L-Arginino)succinate <=> Fumarate + L-Arginine (R01086, EC 4.3.2.1). Catalysed by argininosuccinate lyase: argH (CJ187_004365).

Further reactions:
  Ammonia => L-Glutamine. ATP + L-Glutamate + Ammonia <=> ADP + Orthophosphate + L-Glutamine (R00253, EC 6.3.1.2). Catalysed by glutamine synthetase: CJ187_002645, glnA (CJ187_002915).
  L-Glutamate <=> Ammonia. L-Glutamate + NAD+ + H2O <=> 2-Oxoglutarate + Ammonia + NADH + H+ (R00243, EC 1.4.1.3). Catalysed by glutamate dehydrogenase (NAD(P)+): CJ187_004960.
  Ammonia <=> Carbamoyl phosphate. ATP + Ammonia + HCO3- <=> ADP + Carbamoyl phosphate + H2O (R00150, EC 2.7.2.2). Catalysed by carbamate kinase: arcC (CJ187_007670).
  L-Glutamate <=> Ammonia. L-Glutamate + NADP+ + H2O <=> 2-Oxoglutarate + Ammonia + NADPH + H+ (R00248, EC 1.4.1.3, 1.4.1.4). Catalysed by glutamate dehydrogenase (NAD(P)+): CJ187_004960; glutamate dehydrogenase (NADP+): gdhA (CJ187_009095).
  2-Oxoglutarate => L-Glutamate. L-Aspartate + 2-Oxoglutarate <=> Oxaloacetate + L-Glutamate (R00355, EC 2.6.1.1). Catalysed by aspartate aminotransferase: CJ187_000415.

Modules complete in this genome:
  Arginine biosynthesis, ornithine => arginine (M00844)
